AGORA2 Corynebacterium variabile DSM 44702: Pyrimidine synthesis
Organism: Corynebacterium variabile DSM 44702
9 reactions and 12 genes.

1. Carbamoyl-Phosphate Synthase (Glutamine-Hydrolysing) (CBPS), EC 6.3.5.5
   2 ATP + L-glutamine + Water + Bicarbonate => 2 ADP + Carbamoyl phosphate + L-glutamate + 2 proton + hydrogenphosphate  (cytosol)
   Genes: CVAR_RS07945 and CVAR_RS07940
   Rhea 18636; KEGG R00575; MetaNetX MNXR96485

2. aspartate carbamoyltransferase (ASPCT), EC 2.1.3.2
   L-aspartate + Carbamoyl phosphate => N-Carbamoyl-L-aspartate + proton + hydrogenphosphate  (cytosol)
   Genes: CVAR_RS07955
   Rhea 20016; KEGG R01397; MetaNetX MNXR96080

3. Dihydroorotase (DHORTS), EC 3.5.2.3
   (S)-dihydroorotate + Water <=> N-Carbamoyl-L-aspartate + proton  (cytosol)
   Genes: CVAR_RS07950
   Rhea 24299; KEGG R01993; MetaNetX MNXR97428

4. CTP Synthase (Glutamine) (CTPS2), EC 6.3.4.2
   ATP + L-glutamine + Water + UTP => ADP + CTP + L-glutamate + 2 proton + hydrogenphosphate  (cytosol)
   Genes: CVAR_RS06800
   Rhea 26429; KEGG R00573; MetaNetX MNXR96945

5. dihydoorotic acid dehydrogenase (quinone8) (DHORD2), EC 1.3.5.2
   (S)-dihydroorotate + Ubiquinone-8 => Orotate + Ubiquinol-8  (cytosol)
   Genes: CVAR_RS07640
   MetaNetX MNXR68704

6. Orotidine-5-phosphate pyrophosphate phosphoribosyltransferase (OROTPT), EC 2.4.2.10
   Orotate + 5-Phospho-alpha-D-ribose 1-diphosphate => Orotidine 5-phosphate + Diphosphate  (cytosol)
   Genes: CVAR_RS02090
   MetaNetX MNXR69599

7. Orotidine-5-Phosphate Decarboxylase (OMPDC), EC 4.1.1.23
   proton + Orotidine 5-phosphate => Carbon dioxide + UMP  (cytosol)
   Genes: CVAR_RS07935
   Rhea 11599; KEGG R00965; MetaNetX MNXR102190

8. dihydroorotic acid (menaquinone-8) (DHORD5), EC 1.3.5.2
   (S)-dihydroorotate + Menaquinone 8 => Menaquinol 8 + Orotate  (cytosol)
   Genes: CVAR_RS07640
   MetaNetX MNXR26702

9. yUMP synthetase (YUMPS), EC 4.2.1.70
   alpha-D-Ribose 5-phosphate + uracil <=> Water + Pseudouridine 5-phosphate  (cytosol)
   Genes: (CVAR_RS08630 and CVAR_RS12105) or (unknown gene and CVAR_RS06830 and unknown gene and CVAR_RS06275 and unknown genes
   MetaNetX MNXR70083

Genes: CVAR_RS07955, CVAR_RS07945, CVAR_RS07940, CVAR_RS06800, CVAR_RS07640, CVAR_RS07950, CVAR_RS07935, CVAR_RS02090, CVAR_RS08630, CVAR_RS12105, CVAR_RS06830, CVAR_RS06275